Cell division > meiotic recombination > meiotic crossover > class I interference-sensitive crossover pathway
Marchantia polymorpha, MapMan bin assignment (MapMan store resource 538)

Identifier: 13.3.5.1
Parent bin: Cell division > meiotic recombination > meiotic crossover
Child terms with annotated genes: Cell division > meiotic recombination > meiotic crossover > class I interference-sensitive crossover pathway > DNA helicase (RCK/MER3) (1); Cell division > meiotic recombination > meiotic crossover > class I interference-sensitive crossover pathway > pachytene checkpoint protein (PCH2/CRC1) (1); Cell division > meiotic recombination > meiotic crossover > class I interference-sensitive crossover pathway > PP4 phosphatase complex (3); Cell division > meiotic recombination > meiotic crossover > class I interference-sensitive crossover pathway > MutL-gamma endonuclease heterodimer (2); Cell division > meiotic recombination > meiotic crossover > class I interference-sensitive crossover pathway > MutS-gamma Holliday junction stabilizing heterodimer (2); Cell division > meiotic recombination > meiotic crossover > class I interference-sensitive crossover pathway > transverse filament protein of synaptonemal complex (ZYP1/ZIP1) (1); Cell division > meiotic recombination > meiotic crossover > class I interference-sensitive crossover pathway > SHOC1-PTD heterodimer (2); Cell division > meiotic recombination > meiotic crossover > class I interference-sensitive crossover pathway > accessory E3 ubiquitin ligase (HEI10/ZIP3) (1); Cell division > meiotic recombination > meiotic crossover > class I interference-sensitive crossover pathway > accessory scaffold protein (SPO22/ZIP4) (1); Cell division > meiotic recombination > meiotic crossover > class I interference-sensitive crossover pathway > accessory protein (BVF1) (1)

Cell division > meiotic recombination > meiotic crossover > class I interference-sensitive crossover pathway > DNA helicase (RCK/MER3) (1):
- mapoly0013s0041

Cell division > meiotic recombination > meiotic crossover > class I interference-sensitive crossover pathway > pachytene checkpoint protein (PCH2/CRC1) (1):
- mapoly0084s0055

Cell division > meiotic recombination > meiotic crossover > class I interference-sensitive crossover pathway > PP4 phosphatase complex (3):
mapoly0042s0011, mapoly0068s0104, mapoly0084s0069

Cell division > meiotic recombination > meiotic crossover > class I interference-sensitive crossover pathway > MutL-gamma endonuclease heterodimer (2):
mapoly0006s0222, mapoly0086s0067

Cell division > meiotic recombination > meiotic crossover > class I interference-sensitive crossover pathway > MutS-gamma Holliday junction stabilizing heterodimer (2):
- mapoly0001s0167
- mapoly0055s0066

Cell division > meiotic recombination > meiotic crossover > class I interference-sensitive crossover pathway > transverse filament protein of synaptonemal complex (ZYP1/ZIP1) (1):
- mapoly0040s0123

Cell division > meiotic recombination > meiotic crossover > class I interference-sensitive crossover pathway > SHOC1-PTD heterodimer (2):
- mapoly0068s0032
- mapoly0013s0198

Cell division > meiotic recombination > meiotic crossover > class I interference-sensitive crossover pathway > accessory E3 ubiquitin ligase (HEI10/ZIP3) (1):
- mapoly0001s0250

Cell division > meiotic recombination > meiotic crossover > class I interference-sensitive crossover pathway > accessory scaffold protein (SPO22/ZIP4) (1):
- mapoly0032s0035

Cell division > meiotic recombination > meiotic crossover > class I interference-sensitive crossover pathway > accessory protein (BVF1) (1):
- mapoly0002s0121
